Organism: Paracoccus methylarcula. Proteins placed by automatic annotation (unreviewed entries).

Sub-pathway: glutathione from L-cysteine and L-glutamate
Step 2 of 2: glutathione synthase (EC 6.3.2.3). Genes: gshB (A7A09_002345, A0A3R7NZJ7)
  gamma-L-glutamyl-L-cysteine + glycine + ATP = glutathione + ADP + phosphate + H(+) [RHEA:13557]

Pathway: glutathione biosynthesis (sulfur metabolism) in Paracoccus methylarcula.
